MapMan bin: Lipid metabolism > sphingolipid biosynthesis > ceramide glucosyltransferase (GCS)
Species: Malus domestica
Database: MapMan bin assignment (PLAZA 5.0)
Identifier: 5.4.12
Parent bin: Lipid metabolism > sphingolipid biosynthesis

Genes assigned to this bin (2):
- MD02G1065600
- MD15G1196500
